Propanoate metabolism - Gemmatimonas aurantiaca
KEGG pathway gau00640
Organism: Gemmatimonas aurantiaca (Prokaryotes > Bacteria > Gemmatimonadota > Gemmatimonas)
Genes are placed on KEGG's reference pathway by orthology. The organism may not use every step.
Class: Metabolism > Carbohydrate metabolism

## Propanoyl-CoA metabolism, propanoyl-CoA => succinyl-CoA (module M00741, partly present)
Step 1: Propanoyl-CoA => (S)-Methylmalonyl-CoA. ATP + Propanoyl-CoA + HCO3- <=> ADP + Orthophosphate + (S)-Methylmalonyl-CoA (R01859, EC 6.4.1.3). Catalysed by propionyl-CoA carboxylase beta subunit: GAU_1783.
Step 2: (S)-Methylmalonyl-CoA <=> (R)-Methylmalonyl-CoA. (R)-Methylmalonyl-CoA <=> (S)-Methylmalonyl-CoA (R02765, EC 5.1.99.1). Catalysed by methylmalonyl-CoA/ethylmalonyl-CoA epimerase: GAU_1249.
Step 3: (R)-Methylmalonyl-CoA <=> Succinyl-CoA (R00833, EC 5.4.99.2). Catalysed by methylmalonyl-CoA mutase, N-terminal domain: GAU_1457; methylmalonyl-CoA mutase, C-terminal domain: GAU_1708.

## Further reactions
Propenoyl-CoA <=> 3-Hydroxypropionyl-CoA. 3-Hydroxypropionyl-CoA <=> Propenoyl-CoA + H2O (R03045, EC 4.2.1.17). Catalysed by 3-hydroxyacyl-CoA dehydrogenase / enoyl-CoA hydratase / 3-hydroxybutyryl-CoA epimerase: fadJ (GAU_2856).
3-Oxopropanoate => Acetyl-CoA. 3-Oxopropanoate + CoA + NAD+ <=> Acetyl-CoA + CO2 + NADH + H+ (R00705, EC 1.2.1.18, 1.2.1.27). Catalysed by malonate-semialdehyde dehydrogenase (acetylating) / methylmalonate-semialdehyde dehydrogenase: mmsA (GAU_3553).
3-Oxopropanoate => Acetyl-CoA. 3-Oxopropanoate + CoA + NADP+ <=> Acetyl-CoA + CO2 + NADPH + H+ (R00706, EC 1.2.1.18). Catalysed by malonate-semialdehyde dehydrogenase (acetylating) / methylmalonate-semialdehyde dehydrogenase: mmsA.
Propanoyl-CoA <=> Propionyladenylate. Propionyladenylate + CoA <=> AMP + Propanoyl-CoA (R00926, EC 6.2.1.1, 6.2.1.17). Catalysed by acetyl-CoA synthetase: acs (GAU_2600); propionyl-CoA synthetase: prpE (GAU_3191).
Propionyladenylate <=> Propanoate. ATP + Propanoate <=> Diphosphate + Propionyladenylate (R01354, EC 6.2.1.1, 6.2.1.17). Catalysed by acetyl-CoA synthetase: acs; propionyl-CoA synthetase: prpE.
Propanoyl phosphate <=> Propanoyl-CoA. Propanoyl-CoA + Orthophosphate <=> Propanoyl phosphate + CoA (R00921, EC 2.3.1.8). Catalysed by phosphate acetyltransferase: pta (GAU_1886).
Thiamin diphosphate + 2-Oxobutanoate => 2-(alpha-Hydroxypropyl)thiamine diphosphate. 2-Oxobutanoate + Thiamin diphosphate <=> 2-(alpha-Hydroxypropyl)thiamine diphosphate + CO2 (R10996, EC 1.2.4.4). Catalysed by 2-oxoisovalerate dehydrogenase E1 component: GAU_2797, GAU_1056.
2-(alpha-Hydroxypropyl)thiamine diphosphate + Enzyme N6-(lipoyl)lysine <=> Enzyme N6-(S-propyldihydrolipoyl)lysine + Thiamin diphosphate (R10997, EC 1.2.4.4). Catalysed by 2-oxoisovalerate dehydrogenase E1 component: GAU_2797, GAU_1056.
Enzyme N6-(dihydrolipoyl)lysine => Enzyme N6-(lipoyl)lysine. Enzyme N6-(dihydrolipoyl)lysine + NAD+ <=> Enzyme N6-(lipoyl)lysine + NADH + H+ (R07618, EC 1.8.1.4). Catalysed by dihydrolipoyl dehydrogenase: GAU_0745, lpd (GAU_0476).
Propanoate <=> Propanoyl phosphate. ATP + Propanoate <=> ADP + Propanoyl phosphate (R01353, EC 2.7.2.1). Catalysed by acetate kinase: ackA (GAU_2221).
3-Oxopropanoate <=> beta-Alanine. L-Alanine + 3-Oxopropanoate <=> Pyruvate + beta-Alanine (R00907, EC 2.6.1.18). Catalysed by beta-alanine--pyruvate transaminase: GAU_3545.
Acetyl-CoA => Malonyl-CoA. ATP + Acetyl-CoA + HCO3- <=> ADP + Orthophosphate + Malonyl-CoA (R00742, EC 6.4.1.2). Catalysed by acetyl-CoA carboxylase, biotin carboxylase subunit: accC (GAU_1923), GAU_1782; acetyl-CoA carboxylase carboxyl transferase subunit alpha: accA (GAU_0736); acetyl-CoA carboxylase carboxyl transferase subunit beta: accD (GAU_1756); acetyl-CoA carboxylase biotin carboxyl carrier protein: accB (GAU_1925).
(S)-Methylmalonate semialdehyde => Propanoyl-CoA. (S)-Methylmalonate semialdehyde + CoA + NAD+ <=> Propanoyl-CoA + CO2 + NADH + H+ (R00935, EC 1.2.1.27). Catalysed by malonate-semialdehyde dehydrogenase (acetylating) / methylmalonate-semialdehyde dehydrogenase: mmsA.
Succinate <=> Succinyl-CoA. ATP + Succinate + CoA <=> ADP + Orthophosphate + Succinyl-CoA (R00405, EC 6.2.1.5). Catalysed by succinyl-CoA synthetase alpha subunit: sucD (GAU_1645); succinyl-CoA synthetase beta subunit: sucC (GAU_1646).

## Compounds on the reference map, across all species
Acetyl-CoA; Succinate; Thiamin diphosphate; Malonyl-CoA; Succinyl-CoA; beta-Alanine; Propanoyl-CoA; 2-Oxobutanoate; Glycerone phosphate; Propanoate; (S)-Lactate; 3-Oxopropanoate; (S)-Lactaldehyde; Propanal; Acrylic acid; Methylglyoxal; Propane-1,2-diol; (S)-Methylmalonyl-CoA; Propynoate; Lactoyl-CoA; Propenoyl-CoA; 3-Hydroxypropanoate; (R)-Methylmalonyl-CoA; Methylmalonate; 2-Methylcitrate; beta-Alanyl-CoA; Propanoyl phosphate; (Z)-But-2-ene-1,2,3-tricarboxylate; (2S,3R)-3-Hydroxybutane-1,2,3-tricarboxylate; Hydroxyacetone; 3-Hydroxypropionyl-CoA; Propane-1-ol; Propionyladenylate; 2-Hydroxybutanoic acid; 3-Oxopropionyl-CoA; (S)-Methylmalonate semialdehyde; Enzyme N6-(lipoyl)lysine; Enzyme N6-(dihydrolipoyl)lysine; 2-(alpha-Hydroxypropyl)thiamine diphosphate; Enzyme N6-(S-propyldihydrolipoyl)lysine; 2-Methyl-trans-aconitate

## Related pathways
Glycolysis / Gluconeogenesis; Citrate cycle (TCA cycle); Glycine, serine and threonine metabolism; Cysteine and methionine metabolism; Valine, leucine and isoleucine degradation; beta-Alanine metabolism; Pyruvate metabolism; Pantothenate and CoA biosynthesis
